Protein homeostasis > ubiquitin-proteasome system > N-degron pathways > Pro/N-degron pathway > GID ubiquitination complex > component GID8
Spirodela polyrhiza, MapMan bin assignment (PLAZA 5.0)

Identifier: 19.2.1.3.1.8
Parent bin: Protein homeostasis > ubiquitin-proteasome system > N-degron pathways > Pro/N-degron pathway > GID ubiquitination complex

Genes assigned to this bin (1):
- Spipo24G0028500
